Organism: Azotobacter vinelandii DJ. Proteins placed by automatic annotation (unreviewed entries).

Sub-pathway: N(2)-acetyl-L-ornithine from L-glutamate
Step 1 of 4: amino-acid N-acetyltransferase (EC 2.3.1.1); glutamate N-acetyltransferase (EC 2.3.1.35). Genes: argJ (Avin_13350, C1DQA9)
  L-glutamate + acetyl-CoA = N-acetyl-L-glutamate + CoA + H(+) [RHEA:24292]
  N(2)-acetyl-L-ornithine + L-glutamate = N-acetyl-L-glutamate + L-ornithine [RHEA:15349]
Step 4 of 4: acetylornithine transaminase (EC 2.6.1.11). Genes: argD (Avin_34500, C1DQG3)
  N(2)-acetyl-L-ornithine + 2-oxoglutarate = N-acetyl-L-glutamate 5-semialdehyde + L-glutamate [RHEA:18049]

Sub-pathway: carbamoyl phosphate from bicarbonate
Step 1 of 1: carbamoyl-phosphate synthase (glutamine-hydrolyzing) (EC 6.3.5.5). Genes: carA (Avin_42940, C1DFM0)
  hydrogencarbonate + L-glutamine + 2 ATP + H2O = carbamoyl phosphate + L-glutamate + 2 ADP + phosphate + 2 H(+) [RHEA:18633]
  L-glutamine + H2O = L-glutamate + NH4(+) [RHEA:15889]
Step 1 of 1: carbamoyl-phosphate synthase (glutamine-hydrolyzing) (EC 6.3.5.5); carbamoyl-phosphate synthase (ammonia) (EC 6.3.4.16). Genes: carB (Avin_42930, C1DFL9)
  hydrogencarbonate + L-glutamine + 2 ATP + H2O = carbamoyl phosphate + L-glutamate + 2 ADP + phosphate + 2 H(+) [RHEA:18633]
  hydrogencarbonate + NH4(+) + 2 ATP = carbamoyl phosphate + 2 ADP + phosphate + 2 H(+) [RHEA:18029]

Sub-pathway: L-arginine from L-ornithine and carbamoyl phosphate
Step 3 of 3: argininosuccinate lyase (EC 4.3.2.1). Genes: Avin_49320 (C1DL35)
  2-(N(omega)-L-arginino)succinate = fumarate + L-arginine [RHEA:24020]

Pathway: L-arginine biosynthesis (amino-acid biosynthesis) in Azotobacter vinelandii DJ.
